L-threonine biosynthesis in Ditibartonella apihabitans

Class: Amino-acid biosynthesis. Proteins placed by automatic annotation (unreviewed entries).

Sub-pathway: L-threonine from L-aspartate
Step 1 of 5: aspartate kinase (EC 2.7.2.4). Genes: BBC0178_006320 (A0A1U9M9Z7)
  L-aspartate + ATP = 4-phospho-L-aspartate + ADP [RHEA:23776]
Step 2 of 5: aspartate-semialdehyde dehydrogenase (EC 1.2.1.11). Genes: asd (BBC0178_019340, A0A1U9MDN4)
  L-aspartate 4-semialdehyde + phosphate + NADP(+) = 4-phospho-L-aspartate + NADPH + H(+) [RHEA:24284]
Step 4 of 5: homoserine kinase (EC 2.7.1.39). Genes: thrB (BBC0178_007160, A0A1U9M9P2)
  L-homoserine + ATP = O-phospho-L-homoserine + ADP + H(+) [RHEA:13985]
Step 5 of 5: threonine synthase (EC 4.2.3.1). Genes: BBC0178_007230 (A0A1U9M9T9)
  O-phospho-L-homoserine + H2O = L-threonine + phosphate [RHEA:10840]

Not placed at a step:
Other members. Genes: BBC0178_012450 (A0A1U9MBN9)
